Organism: Paramuribaculum intestinale DSM 100764, genome GCF_030759015.1 (Bacteroidota); 7 of 12 orthologous groups of one pathway present.

- ribA, GTP cyclohydrolase II (COG0807; EC 3.5.4.25): NF347_RS04755 (WP_107035790.1, 404 aa)
  GTP + 4 H2O = 2,5-diamino-6-hydroxy-4-(5-phosphoribosylamino)-pyrimidine + formate + 2 phosphate + 3 H(+)
- RibD1, Diaminohydroxyphosphoribosylaminopyrimidine deaminase (COG0117; EC 3.5.4.26): NF347_RS07505 (WP_107035297.1, 350 aa)
  2,5-diamino-6-hydroxy-4-(5-phosphoribosylamino)-pyrimidine + H2O + H(+) = 5-amino-6-(5-phospho-D-ribosylamino)uracil + NH4(+)
- RibD2, 5-amino-6-(5-phosphoribosylamino)uracil reductase (COG1985; EC 1.1.1.193): NF347_RS07505 (WP_107035297.1, 350 aa)
  5-amino-6-(5-phospho-D-ribitylamino)uracil + NADP(+) = 5-amino-6-(5-phospho-D-ribosylamino)uracil + NADPH + H(+)
- RibB, 3,4-dihydroxy-2-butanone 4-phosphate synthase (COG0108; EC 4.1.99.12): NF347_RS04755 (WP_107035790.1, 404 aa)
  D-ribulose 5-phosphate = (2S)-2-hydroxy-3-oxobutyl phosphate + formate + H(+)
- RibE, 6,7-dimethyl-8-ribityllumazine synthase (COG0054; EC 2.5.1.78): NF347_RS13265 (WP_107035987.1, 169 aa)
  (2S)-2-hydroxy-3-oxobutyl phosphate + 5-amino-6-(D-ribitylamino)uracil = 6,7-dimethyl-8-(1-D-ribityl)lumazine + phosphate + 2 H2O + H(+)
- RibC, Riboflavin synthase (COG0307; EC 2.5.1.9): NF347_RS13510 (WP_107036726.1, 203 aa)
  2 6,7-dimethyl-8-(1-D-ribityl)lumazine + H(+) = 5-amino-6-(D-ribitylamino)uracil + riboflavin
- RibF1, FAD synthase (COG0196; EC 2.7.7.2): NF347_RS12270 (WP_107035406.1, 318 aa)
  FMN + ATP + H(+) = FAD + diphosphate
Not found in this genome: gch3 (COG2429), ArfB (COG1402), RibCA (COG1731), RifK (COG1339), RibL (COG0615)

Pathway or system: Riboflavin/FAD biosynthesis.
